A KEGG organism pathway
Organism: Defluviicoccus sp. SSA4 (Prokaryotes > Bacteria > Alphaproteobacteria > Defluviicoccus)
Derived from the reference map by orthology, which does not show that the pathway is active here.

## Reaction sequence 1
Step 1: D-Fructose 6-phosphate <=> D-Mannose 6-phosphate. D-Mannose 6-phosphate <=> D-Fructose 6-phosphate (R00772, EC 5.3.1.8). Catalysed by mannose-1-phosphate guanylyltransferase / mannose-6-phosphate isomerase: HWD60_19050.
Step 2: D-Mannose 6-phosphate <=> D-Mannose 1-phosphate (R01818, EC 5.4.2.8). Catalysed by phosphomannomutase: HWD60_08580.
Step 3: D-Mannose 1-phosphate => GDP-mannose. GTP + D-Mannose 1-phosphate <=> Diphosphate + GDP-mannose (R00885, EC 2.7.7.13). Catalysed by mannose-1-phosphate guanylyltransferase / mannose-6-phosphate isomerase: HWD60_19050.

## Further reactions
  D-Fructose => D-Fructose 6-phosphate. ATP + D-Fructose <=> ADP + D-Fructose 6-phosphate (R00760, EC 2.7.1.4). Catalysed by fructokinase: HWD60_12285.
  D-Fructose 6-phosphate => D-Fructose 1,6-bisphosphate. ATP + D-Fructose 6-phosphate <=> ADP + D-Fructose 1,6-bisphosphate (R00756, EC 2.7.1.11). Catalysed by ATP-dependent phosphofructokinase / diphosphate-dependent phosphofructokinase: HWD60_08430, HWD60_13045.
  D-Fructose 1,6-bisphosphate => D-Fructose 6-phosphate. D-Fructose 1,6-bisphosphate + H2O <=> D-Fructose 6-phosphate + Orthophosphate (R00762, EC 3.1.3.11). Catalysed by fructose-1,6-bisphosphatase I: HWD60_15645.
  D-Fructose 6-phosphate <=> D-Fructose 1,6-bisphosphate. Diphosphate + D-Fructose 6-phosphate <=> Orthophosphate + D-Fructose 1,6-bisphosphate (R00764, EC 2.7.1.90). Catalysed by ATP-dependent phosphofructokinase / diphosphate-dependent phosphofructokinase: HWD60_08430, HWD60_13045.
  D-Fructose 1,6-bisphosphate <=> D-Glyceraldehyde 3-phosphate. D-Fructose 1,6-bisphosphate <=> Glycerone phosphate + D-Glyceraldehyde 3-phosphate (R01068, EC 4.1.2.13). Catalysed by fructose-bisphosphate aldolase, class II: fbaA (HWD60_20085); fructose-bisphosphate aldolase, class I: HWD60_11765.
  D-Glyceraldehyde 3-phosphate <=> Glycerone phosphate (R01015, EC 5.3.1.1). Catalysed by triosephosphate isomerase (TIM): HWD60_09375.
  D-Fructose 1-phosphate <=> Glycerone phosphate + D-Glyceraldehyde (R02568, EC 4.1.2.13). Catalysed by fructose-bisphosphate aldolase, class II: fbaA; fructose-bisphosphate aldolase, class I: HWD60_11765.
  D-Fructose 1-phosphate => D-Fructose 1,6-bisphosphate. ATP + D-Fructose 1-phosphate <=> ADP + D-Fructose 1,6-bisphosphate (R13203, EC 2.7.1.56). Catalysed by 1-phosphofructokinase: pfkB (HWD60_14790).
  D-Mannose => D-Mannose 6-phosphate. Protein N(pi)-phospho-L-histidine + D-Mannose <=> Protein histidine + D-Mannose 6-phosphate (R02630, EC 2.7.1.191). Catalysed by mannose PTS system EIIA component: HWD60_06185.

The pathway described above: Fructose and mannose metabolism - Defluviicoccus sp. SSA4
KEGG pathway dex00051
Class: Metabolism > Carbohydrate metabolism

## Modules complete in this genome
  GDP-Man biosynthesis, Fru-6P => GDP-Man (M01000)
